Glutathione metabolism in Caldimonas brevitalea

Class: Sulfur metabolism. Proteins placed by automatic annotation (unreviewed entries).

Member: gamma-glutamyltransferase (EC 2.3.2.2); glutathione gamma-glutamate hydrolase (EC 3.4.19.13). Genes: ggt (AAW51_1942, A0A0G3BKW7)
  an N-terminal (5-L-glutamyl)-[peptide] + an alpha-amino acid = 5-L-glutamyl amino acid + an N-terminal L-alpha-aminoacyl-[peptide] [RHEA:23904]
  an S-substituted glutathione + H2O = an S-substituted L-cysteinylglycine + L-glutamate [RHEA:59468]
  glutathione + H2O = L-cysteinylglycine + L-glutamate [RHEA:28807]
